Organism: Lolium perenne
Source: MapMan bin assignment (PLAZA 5.0)

Benzoyl-CoA ligase (4):
V3.Lp_chr5_0G17576, V3.Lp_chr4_0G27294, V3.Lp_chr5_0G18532, V3.Lp_chr4_0G27284

MapMan bin: Clade-specific metabolism > Brassicaceae > glucosinolate biosynthesis > secondary modifications
Identifier: 30.1.1.10
Parent bin: Clade-specific metabolism > Brassicaceae > glucosinolate biosynthesis
Child terms with annotated genes: Clade-specific metabolism > Brassicaceae > glucosinolate biosynthesis > secondary modifications > benzoyl-CoA ligase (BZO1) (4)
